Organism: Tannerella forsythia 92A2. Proteins placed by automatic annotation (unreviewed entries).

Sub-pathway: dimethylallyl diphosphate from (2E)-4-hydroxy-3-methylbutenyl diphosphate
Step 1 of 1: 4-hydroxy-3-methylbut-2-enyl diphosphate reductase (EC 1.17.7.4). Genes: ispH (BFO_0949, G8UPY4)
  isopentenyl diphosphate + 2 oxidized [2Fe-2S]-[ferredoxin] + H2O = (2E)-4-hydroxy-3-methylbut-2-enyl diphosphate + 2 reduced [2Fe-2S]-[ferredoxin] + 2 H(+) [RHEA:24488]
  dimethylallyl diphosphate + 2 oxidized [2Fe-2S]-[ferredoxin] + H2O = (2E)-4-hydroxy-3-methylbut-2-enyl diphosphate + 2 reduced [2Fe-2S]-[ferredoxin] + 2 H(+) [RHEA:24825]

Pathway: dimethylallyl diphosphate biosynthesis (isoprenoid biosynthesis) in Tannerella forsythia 92A2.
